Thiamine diphosphate biosynthesis in Niastella vici

Class: Cofactor biosynthesis. Proteins placed by automatic annotation (unreviewed entries).

Sub-pathway: thiamine phosphate from 4-amino-2-methyl-5-diphosphomethylpyrimidine and 4-methyl-5-(2-phosphoethyl)-thiazole
Step 1 of 1: thiamine phosphate synthase (EC 2.5.1.3). Genes: thiE (A3860_12860, A0A1V9G6Y9)
  2-[(2R,5Z)-2-carboxy-4-methylthiazol-5(2H)-ylidene]ethyl phosphate + 4-amino-2-methyl-5-(diphosphooxymethyl)pyrimidine + 2 H(+) = thiamine phosphate + CO2 + diphosphate [RHEA:47844]
  2-(2-carboxy-4-methylthiazol-5-yl)ethyl phosphate + 4-amino-2-methyl-5-(diphosphooxymethyl)pyrimidine + 2 H(+) = thiamine phosphate + CO2 + diphosphate [RHEA:47848]
  4-methyl-5-(2-phosphooxyethyl)-thiazole + 4-amino-2-methyl-5-(diphosphooxymethyl)pyrimidine + H(+) = thiamine phosphate + diphosphate [RHEA:22328]

Sub-pathway: thiamine diphosphate from thiamine phosphate
Step 1 of 1: thiamine-phosphate kinase (EC 2.7.4.16). Genes: thiL (A3860_02955, A0A1V9GA48)
  thiamine phosphate + ATP = thiamine diphosphate + ADP [RHEA:15913]

Not placed at a step:
Member: phosphomethylpyrimidine synthase (EC 4.1.99.17). Genes: thiC (A3860_12875, A0A1V9G6V7)
  5-amino-1-(5-phospho-beta-D-ribosyl)imidazole + S-adenosyl-L-methionine = 4-amino-2-methyl-5-(phosphooxymethyl)pyrimidine + CO + 5'-deoxyadenosine + formate + L-methionine + 3 H(+) [RHEA:24840]
Member: thiazole synthase (EC 2.8.1.10). Genes: thiG (A3860_12855, A0A1V9G747)
  [ThiS sulfur-carrier protein]-C-terminal-Gly-aminoethanethioate + 2-iminoacetate + 1-deoxy-D-xylulose 5-phosphate = [ThiS sulfur-carrier protein]-C-terminal Gly-Gly + 2-[(2R,5Z)-2-carboxy-4-methylthiazol-5(2H)-ylidene]ethyl phosphate + 2 H2O + H(+) [RHEA:26297]
